Organism: Corynebacterium urogenitale. Proteins placed by automatic annotation (unreviewed entries).

Sub-pathway: sn-glycerol 3-phosphate from glycerol
Step 1 of 1: glycerol kinase (EC 2.7.1.30). Genes: glpK (CUROG_08230, A0A5J6Z7V4)
  glycerol + ATP = sn-glycerol 3-phosphate + ADP + H(+) [RHEA:21644]

Pathway: glycerol degradation via glycerol kinase pathway (polyol metabolism) in Corynebacterium urogenitale.
